N-glycan degradation in Bifiguratus adelaidae

Class: Glycan metabolism. Proteins placed by automatic annotation (unreviewed entries).

Other members. Genes: BZG36_04477 (A0A261XVH0), BZG36_03551 (A0A261XZ63), BZG36_02373 (A0A261Y131), BZG36_01341 (A0A261Y3H4)
